AGORA2 Laribacter hongkongensis HLHK9, a genome-scale metabolic model of Laribacter hongkongensis HLHK9: subsystems with one or two reactions
Reactions are grouped by the subsystem they have in other AGORA2 strains.

- 2-Hydroxymuconate <-> 4-Oxalocrotonate in the cytoplasm. 4-oxalocrotonate tautomerase (EC 5.3.2.6), encoded by 557598.5.peg.2148.
- 2-Carboxy-2,5-dihydro-5-oxofuran-2-acetate + H+ -> 5-Oxo-4,5-dihydrofuran-2-acetate + CO2 in the cytoplasm. 4-carboxymuconolactone decarboxylase (EC 4.1.1.44), encoded by 557598.5.peg.2785.
Subsystem: Benzoate degradation

- D-Fructose 1-phosphate <-> Dihydroxyacetone phosphate + D-Glyceraldehyde in the cytoplasm. D-Fructose 1-Phosphate D-Glyceraldehyde-3-Phosphate-Lyase (EC 4.1.2.13), encoded by 557598.5.peg.43.
- GDP + H+ + D-Mannose 1-phosphate -> GDP-alpha-D-mannose(2-) + phosphate in the cytoplasm. Mannose-1-Phosphate Guanylyltransferase (GDP) (EC 2.7.7.22), encoded by 557598.5.peg.795.
Subsystem: Fructose and mannose metabolism

- CTP + D-Glucose 1-phosphate + H+ <-> CDPglucose + Diphosphate in the cytoplasm. Glucose-1-phosphate cytidylyltransferase (EC 2.7.7.33), encoded by 557598.5.peg.2539.
Subsystem: Starch and sucrose metabolism

- dTTP + D-Glucose 1-phosphate + H+ -> dTDP-glucose(2-) + Diphosphate in the cytoplasm. Glucose-1-Phosphate Thymidylyltransferase (EC 2.7.7.24), encoded by 557598.5.peg.2989 or 557598.5.peg.2801.
- dTDP-glucose(2-) -> dTDP-4-dehydro-6-deoxy-alpha-D-glucose(2-) + H2O in the cytoplasm. DTDPglucose 4, 6-Dehydratase (EC 4.2.1.46), encoded by 557598.5.peg.2803.
Subsystem: Nucleotide sugar metabolism

- D-Glucose 1-phosphate + H+ + UTP <-> Diphosphate + UDPglucose in the cytoplasm. UTP-Glucose-1-Phosphate Uridylyltransferase (EC 2.7.7.9), encoded by 557598.5.peg.2689.
- UDPglucose <-> UDP-D-galactose(2-) in the cytoplasm. UDPglucose 4-Epimerase (EC 5.1.3.2), encoded by 557598.5.peg.2589.
Subsystem: Galactose metabolism

- L-Glutamyl-tRNA(Glu) + H+ + NADPH -> L-Glutamate 1-semialdehyde + NADP+ + tRNA (Glu) in the cytoplasm. glutamyl-tRNA reductase (EC 1.2.1.70), encoded by 557598.5.peg.2908.
- ATP + L-glutamate + tRNA (Glu) -> AMP + L-Glutamyl-tRNA(Glu) + Diphosphate in the cytoplasm. Glutamyl-tRNA synthetase (EC 6.1.1.17), encoded by 557598.5.peg.1737.
Subsystem: tRNA Charging

- CO2 + H2O <-> H+ + Bicarbonate in the cytoplasm. Carboxylic Acid Dissociation (EC 4.2.1.1), encoded by 557598.5.peg.499.
Subsystem: Miscellaneous

- H2O + selenomethionine <-> 2-Oxobutanoate + Methaneselenol + Ammonium in the cytoplasm. Cystathionine Gamma-Lyase (EC 4.4.1.1), encoded by 557598.3.683.peg.
- ATP + H2O + Selenide -> AMP + phosphate + Selenophosphate in the cytoplasm. Selenophosphate Synthase (EC 2.7.9.3), encoded by 557598.5.peg.1048.
Subsystem: Selenoamino acid metabolism

- H2O + Isochorismate -> 2,3-Dihydro-2,3-dihydroxybenzoate + Pyruvate in the cytoplasm. isochorismatase (EC 3.3.2.1), encoded by 557598.5.peg.1240 or 557598.5.peg.2672.
Subsystem: Biosynthesis of siderophore group nonribosomal peptides

- H2O + Diphosphate -> H+ + 2 phosphate in the cytoplasm. Inorganic Diphosphatase (EC 3.6.1.1), encoded by 557598.5.peg.1292.
Subsystem: Oxidative phosphorylation